D-alanine biosynthesis in Phaeobacter porticola

Class: Amino-acid biosynthesis. Proteins placed by automatic annotation (unreviewed entries).

Sub-pathway: D-alanine from L-alanine
Step 1 of 1: alanine racemase (EC 5.1.1.1). Genes: alr (PhaeoP97_01062, A0A1L3I305)
  L-alanine = D-alanine [RHEA:20249]
